Glycerophospholipid metabolism - Oncorhynchus keta (chum salmon)
KEGG pathway oke00564
Organism: Oncorhynchus keta (chum salmon) (Eukaryotes > Animals > Fishes > other Teleostei)
The steps and any description are KEGG's general ones. This genome's genes are matched to them by orthology.
Class: Metabolism > Lipid metabolism

## Phosphatidylcholine (PC) biosynthesis, choline => PC (module M00090, complete in this genome)
Step 1: Choline => Choline phosphate. ATP + Choline <=> ADP + Choline phosphate (R01021, EC 2.7.1.32). Catalysed by choline/ethanolamine kinase: chkb (118395708), 118396686, 118401248.
Step 2: Choline phosphate => CDP-choline. CTP + Choline phosphate <=> Diphosphate + CDP-choline (R01890, EC 2.7.7.15). Catalysed by choline-phosphate cytidylyltransferase: 118361658, 118370490, 118382388, 118385051, 118390436, 118394518, 118402265.
Step 3: CDP-choline => Phosphatidylcholine. CDP-choline + 1,2-Diacyl-sn-glycerol <=> CMP + Phosphatidylcholine (R01321, EC 2.7.8.2). Catalysed by diacylglycerol cholinephosphotransferase: 118378486, 118392469; choline/ethanolamine phosphotransferase: 118360224, 118361206, cept1b (118388844), 118400514.

## Phosphatidylcholine (PC) biosynthesis, PE => PC (module M00091, complete in this genome)
Step 1: Phosphatidylethanolamine => Phosphatidyl-N-methylethanolamine. S-Adenosyl-L-methionine + Phosphatidylethanolamine <=> S-Adenosyl-L-homocysteine + Phosphatidyl-N-methylethanolamine (R02056, EC 2.1.1.17). Catalysed by phosphatidylethanolamine/phosphatidyl-N-methylethanolamine N-methyltransferase: pemt (118367512).
Step 2: Phosphatidyl-N-methylethanolamine => Phosphatidyl-N-dimethylethanolamine. S-Adenosyl-L-methionine + Phosphatidyl-N-methylethanolamine <=> S-Adenosyl-L-homocysteine + Phosphatidyl-N-dimethylethanolamine (R03424, EC 2.1.1.71). Catalysed by phosphatidylethanolamine/phosphatidyl-N-methylethanolamine N-methyltransferase: pemt.
Step 3: Phosphatidyl-N-dimethylethanolamine => Phosphatidylcholine. S-Adenosyl-L-methionine + Phosphatidyl-N-dimethylethanolamine <=> S-Adenosyl-L-homocysteine + Phosphatidylcholine (R01320, EC 2.1.1.71). Catalysed by phosphatidylethanolamine/phosphatidyl-N-methylethanolamine N-methyltransferase: pemt.

## Phosphatidylethanolamine (PE) biosynthesis, ethanolamine => PE (module M00092, complete in this genome)
Step 1: Ethanolamine => Ethanolamine phosphate. ATP + Ethanolamine <=> ADP + Ethanolamine phosphate (R01468, EC 2.7.1.82). Catalysed by ethanolamine kinase: 118366256, 118372204, 118388506, zgc:113516 (118396421), 118400249; choline/ethanolamine kinase: chkb, 118396686, 118401248.
Step 2: Ethanolamine phosphate => CDP-ethanolamine. CTP + Ethanolamine phosphate <=> Diphosphate + CDP-ethanolamine (R02038, EC 2.7.7.14). Catalysed by ethanolamine-phosphate cytidylyltransferase: 118376477, pcyt2 (127932622).
Step 3: CDP-ethanolamine => Phosphatidylethanolamine. CDP-ethanolamine + 1,2-Diacyl-sn-glycerol <=> CMP + Phosphatidylethanolamine (R02057, EC 2.7.8.1). Catalysed by ethanolaminephosphotransferase: selenoi (127909575); choline/ethanolamine phosphotransferase: 118360224, 118361206, cept1b, 118400514.

## Phosphatidylethanolamine (PE) biosynthesis, PA => PS => PE (module M00093, partly present)
Step 1: Phosphatidate => CDP-diacylglycerol. CTP + Phosphatidate <=> Diphosphate + CDP-diacylglycerol (R01799, EC 2.7.7.41). Catalysed by phosphatidate cytidylyltransferase: 118358476, 118379979, 118393394, 127907130.
Step 2: CDP-diacylglycerol => Phosphatidylserine. Reaction R01800. No gene is listed for this step.
Step 3: Phosphatidylserine => Phosphatidylethanolamine. Phosphatidylserine <=> Phosphatidylethanolamine + CO2 (R02055, EC 4.1.1.65). Catalysed by phosphatidylserine decarboxylase: pisd (118385479), 118387442.

## Further reactions
Choline => Acetylcholine. Acetyl-CoA + Choline <=> CoA + Acetylcholine (R01023, EC 2.3.1.6). Catalysed by choline O-acetyltransferase: 118361003, 118377116.
Acetylcholine => Choline. Acetylcholine + H2O <=> Choline + Acetate (R01026, EC 3.1.1.7). Catalysed by acetylcholinesterase: 118370420, 118377309, ache (118392757).
Choline phosphate => Choline. Choline phosphate + H2O <=> Choline + Orthophosphate (R06871, EC 3.1.3.75). Catalysed by phosphoethanolamine/phosphocholine phosphatase: 118364835, 118365244, 118384493.
Phosphatidylcholine => Phosphatidate. Phosphatidylcholine + H2O <=> Phosphatidate + Choline (R01310, EC 3.1.4.4). Catalysed by phospholipase D1/2: 118361692, 118377686, 118380336, 118390166, 118391232; phospholipase D3/4: 118362431, 118368363, 118385365, 118397183.
Phosphatidate => 1,2-Diacyl-sn-glycerol. Phosphatidate + H2O <=> 1,2-Diacyl-sn-glycerol + Orthophosphate (R02239, EC 3.1.3.4). Catalysed by phospholipid phosphatase: 118358529, 118363866, 118371595, plpp3 (118371675), 118374487, 118387890, 118389979, 118391525, 118392086, 118393466, 118394847, ppap2d (127914549), 127916700, 127930094, 127932542; phosphatidate phosphatase LPIN: 118361498, 118362145, 118371407, 118373562, 118388999, 118400560; diacylglycerol diphosphate phosphatase / phosphatidate phosphatase: 118368908, 118369884, 118393331, plpp5 (118400446).
1,2-Diacyl-sn-glycerol => Phosphatidate. ATP + 1,2-Diacyl-sn-glycerol <=> ADP + Phosphatidate (R02240, EC 2.7.1.107). Catalysed by diacylglycerol kinase (ATP): 118357940, 118359946, 118360549, 118363961, dgkb (118364367), 118364971, 118365937, 118366007, dgkg (118366929), 118367420, 118371360, 118379640, 118386118, 118386425, 118388709, 118389201, si:dkey-172j4.3 (118392760), 118392780, 118393683, dgkzb (118396371).
Phosphatidylcholine => 1-Acyl-sn-glycero-3-phosphocholine. Phosphatidylcholine + H2O <=> 1-Acyl-sn-glycero-3-phosphocholine + Fatty acid (R01315, EC 3.1.1.4). Catalysed by secretory phospholipase A2: 118364923, 118365331, 118365332, 118365507, pla2g3 (118376430), pla2g12b (118379605), 118380027, 118380392, 118389240, pla2g1b (118393124), 118393126, 118393221, proca1 (118397441), 127928837; phospholipase B1, membrane-associated: 118387146, 118398471, si:dkey-177p2.18 (118398522); cytosolic phospholipase A2: 118358888, 118368882, 118368884, 118369656, pla2g4ab (118386613), 118394538, 118400532; calcium-independent phospholipase A2: pla2g6 (127929694); HRAS-like suppressor 3: 118363257, 118381328, 118381386, 118384054, 118385098.
1-Acyl-sn-glycero-3-phosphocholine => Phosphatidylcholine. Acyl-CoA + 1-Acyl-sn-glycero-3-phosphocholine <=> CoA + Phosphatidylcholine (R01318, EC 2.3.1.23). Catalysed by lysophosphatidylcholine acyltransferase / lyso-PAF acetyltransferase: 118379412, 118379858, 118398005, 118399534; lysophospholipid acyltransferase: lpcat4 (118368951), 118392172; lysophospholipid acyltransferase 5: 118364249, 118367323.
Phosphatidylcholine => 2-Acyl-sn-glycero-3-phosphocholine. Phosphatidylcholine + H2O <=> 2-Acyl-sn-glycero-3-phosphocholine + Fatty acid (R01316, EC 3.1.1.32). Catalysed by HRAS-like suppressor 3: 118363257, 118381328, 118381386, 118384054, 118385098.
Phosphatidylcholine => 1-Acyl-sn-glycero-3-phosphocholine. Phosphatidylcholine + Sterol <=> 1-Acyl-sn-glycero-3-phosphocholine + Steryl ester (R02114, EC 2.3.1.43). Catalysed by lecithin-cholesterol acyltransferase: 118366882, lcat (118396592).
1-Acyl-sn-glycero-3-phosphocholine => sn-Glycero-3-phosphocholine. 1-Acyl-sn-glycero-3-phosphocholine + H2O <=> sn-Glycero-3-phosphocholine + Fatty acid (R02746, EC 3.1.1.5). Catalysed by lysophospholipase I: lypla1 (118373498); lysophospholipase III: 118396587, 118401356; phospholipase B1, membrane-associated: 118387146, 118398471, si:dkey-177p2.18; lysophospholipid hydrolase: 118365698, 118385593, 118389311, 118394091.
sn-Glycero-3-phosphocholine => sn-Glycerol 3-phosphate + Choline. sn-Glycero-3-phosphocholine + H2O <=> Choline + sn-Glycerol 3-phosphate (R01030, EC 3.1.4.2). Catalysed by glycerophosphocholine phosphodiesterase GPCPD1: 118371940, 118398401; glycerophosphocholine phosphodiesterase: 118394578.
sn-Glycerol 3-phosphate <=> Glycerone phosphate. sn-Glycerol 3-phosphate + NAD+ <=> Glycerone phosphate + NADH + H+ (R00842, EC 1.1.1.8). Catalysed by glycerol-3-phosphate dehydrogenase (NAD+): 118359671, 118361362, 118363783, 118370231, 118388195, gpd1l (127928679).
Glycerone phosphate => Acylglycerone phosphate. Acyl-CoA + Glycerone phosphate <=> CoA + Acylglycerone phosphate (R01013, EC 2.3.1.42). Catalysed by glyceronephosphate O-acyltransferase: 118379708, gnpat (118398661).
1-Acyl-sn-glycerol 3-phosphate => Phosphatidate. Phosphatidate + CoA <=> 1-Acyl-sn-glycerol 3-phosphate + Acyl-CoA (R02241, EC 2.3.1.51). Catalysed by lysophosphatidate acyltransferase: 118385390, 118387386; lysocardiolipin and lysophospholipid acyltransferase: lclat1 (118362651); lysophospholipid acyltransferase 1/2: 118362309, mboat2a (118368491), 118382131, mboat2b (118386565), 118398813; lysophosphatidic acid acyltransferase / lysophosphatidylinositol acyltransferase: 118363681, 118367015, 118370144, 118372485, 118396674, agpat4 (118402796); lysophosphatidiate acyltransferase: 118398299, agpat5 (118402756).
sn-Glycerol 3-phosphate <=> Glycerone phosphate. sn-Glycerol 3-phosphate + FAD <=> Glycerone phosphate + FADH2 (R00848, EC 1.1.5.3). Catalysed by glycerol-3-phosphate dehydrogenase: gpd2 (118375308), 118385981.
sn-Glycerol 3-phosphate => 1-Acyl-sn-glycerol 3-phosphate. sn-Glycerol 3-phosphate + Acyl-CoA <=> 1-Acyl-sn-glycerol 3-phosphate + CoA (R00851, EC 2.3.1.15). Catalysed by glycerol-3-phosphate O-acyltransferase 1/2: gpam (118364687), gpat2 (118371718); glycerol-3-phosphate O-acyltransferase 3/4: 118358340, 118370478, agpat9l (118373260), 118375608, gpat3 (118387738), 118393209, 118393454.
CDP-glycerol => sn-Glycerol 3-phosphate. CDP-glycerol + H2O <=> CMP + sn-Glycerol 3-phosphate (R00855, EC 3.6.1.16). Catalysed by manganese-dependent ADP-ribose/CDP-alcohol diphosphatase: adprm (118402643).
Phosphatidylcholine => Phosphatidylserine. Phosphatidylcholine + L-Serine <=> Phosphatidylserine + Choline (R07377). Catalysed by phosphatidylserine synthase 1: ptdss1b (118399617), ptdss1a (127924080).
Phosphatidylserine => 2-Acyl-sn-glycero-3-phosphoserine. Phosphatidylserine + H2O <=> 2-Acyl-sn-glycero-3-phosphoserine + Fatty acid (R04034, EC 3.1.1.111, 3.1.1.32). Catalysed by phosphatidylserine sn-1 acylhydrolase: 118371543, 118386245; HRAS-like suppressor 3: 118363257, 118381328, 118381386, 118384054, 118385098.
2-Acyl-sn-glycero-3-phosphocholine => sn-Glycero-3-phosphocholine. 2-Acyl-sn-glycero-3-phosphocholine + H2O <=> sn-Glycero-3-phosphocholine + Fatty acid (R02747, EC 3.1.1.5). Catalysed by lysophospholipase II: 118398251, 118399249; phospholipase B1, membrane-associated: 118387146, 118398471, si:dkey-177p2.18; lysophospholipid hydrolase: 118365698, 118385593, 118389311, 118394091.
Phosphatidylethanolamine => Phosphatidate. Phosphatidylethanolamine + H2O <=> Ethanolamine + Phosphatidate (R02051, EC 3.1.4.4). Catalysed by phospholipase D1/2: 118361692, 118377686, 118380336, 118390166, 118391232; phospholipase D3/4: 118362431, 118368363, 118385365, 118397183.
Phosphatidylethanolamine => Ethanolamine phosphate + 1,2-Diacyl-sn-glycerol. Phosphatidylethanolamine + H2O <=> 1,2-Diacyl-sn-glycerol + Ethanolamine phosphate (R02052, EC 3.1.4.62). Catalysed by sphingomyelin synthase / ceramide phosphoethanolamine synthase / phosphatidylethanolamine phospholipase C: 118368448, 118369716, 118377356, sgms2a (118383296); ceramide phosphoethanolamine synthase / phosphatidylethanolamine phospholipase C: 118378031, 118397291, 118402709.
Ethanolamine phosphate => Acetaldehyde. Ethanolamine phosphate + H2O <=> Acetaldehyde + Ammonia + Orthophosphate (R00748, EC 4.2.3.2). Catalysed by ethanolamine-phosphate phospho-lyase: etnppl (118368607).
Ethanolamine phosphate => N-Methylethanolamine phosphate. S-Adenosyl-L-methionine + Ethanolamine phosphate <=> S-Adenosyl-L-homocysteine + N-Methylethanolamine phosphate (R02037, EC 2.1.1.103). Catalysed by phosphoethanolamine N-methyltransferase: 118372832, 118373297.
N-Methylethanolamine phosphate => Phosphodimethylethanolamine. S-Adenosyl-L-methionine + N-Methylethanolamine phosphate <=> S-Adenosyl-L-homocysteine + Phosphodimethylethanolamine (R06868, EC 2.1.1.103). Catalysed by phosphoethanolamine N-methyltransferase: 118372832, 118373297.
Phosphodimethylethanolamine => Choline phosphate. S-Adenosyl-L-methionine + Phosphodimethylethanolamine <=> S-Adenosyl-L-homocysteine + Choline phosphate (R06869, EC 2.1.1.103). Catalysed by phosphoethanolamine N-methyltransferase: 118372832, 118373297.
Ethanolamine phosphate => Ethanolamine. Ethanolamine phosphate + H2O <=> Ethanolamine + Orthophosphate (R06870, EC 3.1.3.75). Catalysed by phosphoethanolamine/phosphocholine phosphatase: 118364835, 118365244, 118384493.
Phosphatidylethanolamine => 1-Acyl-sn-glycero-3-phosphoethanolamine. Phosphatidylethanolamine + H2O <=> 1-Acyl-sn-glycero-3-phosphoethanolamine + Fatty acid (R02053, EC 3.1.1.4). Catalysed by secretory phospholipase A2: 118364923, 118365331, 118365332, 118365507, pla2g3, pla2g12b, 118380027, 118380392, 118389240, pla2g1b, 118393126, 118393221, proca1, 127928837; phospholipase B1, membrane-associated: 118387146, 118398471, si:dkey-177p2.18; cytosolic phospholipase A2: 118358888, 118368882, 118368884, 118369656, pla2g4ab, 118394538, 118400532; calcium-independent phospholipase A2: pla2g6; HRAS-like suppressor 3: 118363257, 118381328, 118381386, 118384054, 118385098.
1-Acyl-sn-glycero-3-phosphoethanolamine => sn-Glycero-3-phosphoethanolamine. 1-Acyl-sn-glycero-3-phosphoethanolamine + H2O <=> Fatty acid + sn-Glycero-3-phosphoethanolamine (R03416, EC 3.1.1.5). Catalysed by lysophospholipase I: lypla1; phospholipase B1, membrane-associated: 118387146, 118398471, si:dkey-177p2.18; lysophospholipid hydrolase: 118365698, 118385593, 118389311, 118394091.
sn-Glycero-3-phosphoethanolamine => Ethanolamine + sn-Glycerol 3-phosphate. sn-Glycero-3-phosphoethanolamine + H2O <=> Ethanolamine + sn-Glycerol 3-phosphate (R01470, EC 3.1.4.2). Catalysed by glycerophosphocholine phosphodiesterase GPCPD1: 118371940, 118398401; glycerophosphocholine phosphodiesterase: 118394578.
1-Acyl-sn-glycero-3-phosphoethanolamine => Phosphatidylethanolamine. Phosphatidylethanolamine + CoA <=> 1-Acyl-sn-glycero-3-phosphoethanolamine + Acyl-CoA (R04480, EC 2.3.1.23). Catalysed by lysophospholipid acyltransferase: lpcat4, 118392172; lysophospholipid acyltransferase 5: 118364249, 118367323; lysophospholipid acyltransferase 1/2: 118362309, mboat2a, 118382131, mboat2b, 118398813.
Phosphatidylethanolamine => 2-Acyl-sn-glycero-3-phosphoethanolamine. Phosphatidylethanolamine + H2O <=> 2-Acyl-sn-glycero-3-phosphoethanolamine + Fatty acid (R02054, EC 3.1.1.32). Catalysed by HRAS-like suppressor 3: 118363257, 118381328, 118381386, 118384054, 118385098.
2-Acyl-sn-glycero-3-phosphoethanolamine => sn-Glycero-3-phosphoethanolamine. 2-Acyl-sn-glycero-3-phosphoethanolamine + H2O <=> Fatty acid + sn-Glycero-3-phosphoethanolamine (R03417, EC 3.1.1.5). Catalysed by lysophospholipase II: 118398251, 118399249; phospholipase B1, membrane-associated: 118387146, 118398471, si:dkey-177p2.18; lysophospholipid hydrolase: 118365698, 118385593, 118389311, 118394091.
Phosphatidylethanolamine => Phosphatidylserine. Phosphatidylethanolamine + L-Serine <=> Phosphatidylserine + Ethanolamine (R07376, EC 2.7.8.29). Catalysed by phosphatidylserine synthase 2: ptdss2 (118396297).
CDP-diacylglycerol => Phosphatidylglycerophosphate. CDP-diacylglycerol + sn-Glycerol 3-phosphate <=> CMP + Phosphatidylglycerophosphate (R01801, EC 2.7.8.5). Catalysed by CDP-diacylglycerol---glycerol-3-phosphate 3-phosphatidyltransferase: 118398078, 118402732.
CDP-diacylglycerol + Phosphatidylglycerol => Cardiolipin. Phosphatidylglycerol + CDP-diacylglycerol <=> Cardiolipin + CMP (R02030, EC 2.7.8.41). Catalysed by cardiolipin synthase (CMP-forming): crls1 (118362614).
Monolysocardiolipin => Cardiolipin. Acyl-CoA + Monolysocardiolipin <=> CoA + Cardiolipin (R09037, EC 2.3.1.-). Catalysed by monolysocardiolipin acyltransferase: tafazzin (118378241); lysocardiolipin and lysophospholipid acyltransferase: lclat1.
CDP-diacylglycerol => 1-Phosphatidyl-D-myo-inositol. CDP-diacylglycerol + myo-Inositol <=> CMP + 1-Phosphatidyl-D-myo-inositol (R01802, EC 2.7.8.11). Catalysed by CDP-diacylglycerol--inositol 3-phosphatidyltransferase: cdipt (118384311).
1-Acylglycerophosphoinositol => 1-Phosphatidyl-D-myo-inositol. Acyl-CoA + 1-Acylglycerophosphoinositol <=> CoA + 1-Phosphatidyl-D-myo-inositol (R09034, EC 2.3.1.-). Catalysed by lysocardiolipin and lysophospholipid acyltransferase: lclat1; lysophospholipid acyltransferase 7: mboat7 (118375168); lysophosphatidic acid acyltransferase / lysophosphatidylinositol acyltransferase: 118363681, 118367015, 118370144, 118372485, 118396674, agpat4.
1-Acyl-sn-glycero-3-phosphoserine => Phosphatidylserine. Acyl-CoA + 1-Acyl-sn-glycero-3-phosphoserine <=> CoA + Phosphatidylserine (R09035, EC 2.3.1.-). Catalysed by lysophospholipid acyltransferase: lpcat4, 118392172; lysophospholipid acyltransferase 5: 118364249, 118367323; lysophospholipid acyltransferase 1/2: 118362309, mboat2a, 118382131, mboat2b, 118398813.
1-Acyl-sn-glycero-3-phosphoglycerol => Phosphatidylglycerol. Acyl-CoA + 1-Acyl-sn-glycero-3-phosphoglycerol <=> CoA + Phosphatidylglycerol (R09036, EC 2.3.1.-). Catalysed by lysophosphatidylcholine acyltransferase / lyso-PAF acetyltransferase: 118379412, 118379858, 118398005, 118399534; lysophospholipid acyltransferase: lpcat4, 118392172; lysocardiolipin and lysophospholipid acyltransferase: lclat1; lysophosphatidylglycerol acyltransferase 1: 118386644, lpgat1 (118398820).

## Modules complete in this genome
Phosphatidylcholine (PC) biosynthesis, choline => PC (M00090)
Phosphatidylcholine (PC) biosynthesis, PE => PC (M00091)
Phosphatidylethanolamine (PE) biosynthesis, ethanolamine => PE (M00092)
